Signaling by ERBB4

Organism: Mus musculus
Source: Reactome R-MMU-1236394

Inferred computationally, by protein orthology, from the curated human pathway; names of forms and residue numbers follow that pathway's proteins.

References, PMID: 8617750, 16729043, 12114214, 11679632, 22186019, 15534001, 16778220, 10508857, 18653779, 14973552, 9275162, 10722704, 10744726, 17018285, 16912174, 22308027, 16061658, 9168115, 10867024, 9135143, 26535009, 26318331, 24050403, 17545517, 17463226, 9556621, 7565730, 24218551, 16978839, 24829397, 1706616, 19047365, 27189883, 24374327, 12869563, 15023535, 27641496, 15985438, 7929212, 19193720, 16914727, 12807903, 18721752, 25451196, 25501036, 20858735, 8665853

Parent pathway: Signaling by Receptor Tyrosine Kinases
Sub-pathways:
- SHC1 events in ERBB4 signaling
- Nuclear signaling by ERBB4
- Downregulation of ERBB4 signaling
- PI3K events in ERBB4 signaling

Steps in order:

Step 1: ERBB4 binds NRGs or EGF-like ligands
HER4 [plasma membrane] + 3 NRGs/EGF-like ligands [extracellular region] → NRGs/EGFLs:ERBB4 [plasma membrane]
Where:
  HER4 = any of HER4 CYT-1 isoforms, ERBB4 JM-A CYT-2 isoform (Erbb4)
  HER4 CYT-1 isoforms = any of ERBB4 JM-A CYT-1 isoform (Erbb4), ERBB4 JM-B CYT-1 isoform (Erbb4)
  NRGs/EGF-like ligands = any of EGF-like growth factors, NRG1/2/3/4
  EGF-like growth factors = any of BTC(32-111), EREG(63-108), Hbegf(63-148)
  NRG1/2/3/4 = any of NRG1, NRG2, NRG3
  NRGs/EGFLs:ERBB4 = any of NRGs/EGF-like ligands:ERBB4jmAcyt2, NRGs/EGF-like ligands:ERBB4jmAcyt1, NRGs/EGF-like ligands:ERBB4jmBcyt1
  NRGs/EGF-like ligands:ERBB4jmAcyt2 = complex of ERBB4 JM-A CYT-2 isoform (Erbb4), NRGs/EGF-like ligands
  NRGs/EGF-like ligands:ERBB4jmAcyt1 = complex of ERBB4 JM-A CYT-1 isoform (Erbb4), NRGs/EGF-like ligands
  NRGs/EGF-like ligands:ERBB4jmBcyt1 = complex of ERBB4 JM-B CYT-1 isoform (Erbb4), NRGs/EGF-like ligands
References, PMID: 9135143, 7929212, 9275162, 17545517, 9556621, 7565730, 9168115
Leads to: step 2, step 4, step 5
Leads on, in another pathway, to: ERBB2 forms heterodimers with ligand-activated ERBB receptors: EGFR, ERBB3 and ERBB4 (in Signaling by ERBB2)

Step 2: Homodimerization of ERBB4
2 NRGs/EGFLs:ERBB4 → ERBB4 homodimers
Compartment: plasma membrane
Where:
  ERBB4 homodimers = any of ERBB4cyt1 homodimers, ERBB4jmAcyt2 homodimer
  ERBB4cyt1 homodimers = any of ERBB4jmAcyt1 homodimer, ERBB4jmBcyt1 homodimer
  ERBB4jmAcyt1 homodimer = complex of 2 NRGs/EGF-like ligands:ERBB4jmAcyt1
  ERBB4jmBcyt1 homodimer = complex of 2 NRGs/EGF-like ligands:ERBB4jmBcyt1
  ERBB4jmAcyt2 homodimer = complex of 2 NRGs/EGF-like ligands:ERBB4jmAcyt2
References, PMID: 10867024
Leads to: step 3

Step 3: Trans-autophosphorylation of ERBB4 homodimers
ERBB4 homodimers [plasma membrane] + 16 ATP [cytosol] → p-ERBB4 homodimers [plasma membrane] + 16 ADP [cytosol]
Catalyst: ERBB4 homodimers [plasma membrane], protein tyrosine kinase activity (EC 2.7.10.2)
Where:
  p-ERBB4 homodimers = any of p-ERBB4jmAcyt2 homodimer, p-ERBB4cyt1 homodimers
  p-ERBB4jmAcyt2 homodimer = complex of 2 NRGs/EGF-like ligands:p-ERBB4cyt2
  NRGs/EGF-like ligands:p-ERBB4cyt2 = complex of p-Y1172,Y1226-ERBB4 JM-A CYT-2 isoform (Erbb4), NRGs/EGF-like ligands
  p-Y1172,Y1226-ERBB4 JM-A CYT-2 isoform (Erbb4): with O4'-phospho-L-tyrosine at 1172, O4'-phospho-L-tyrosine at 1226
  p-ERBB4cyt1 homodimers = any of p-ERBB4jmAcyt1, p-ERBB4jmBcyt1
  p-ERBB4jmAcyt1 = complex of 2 NRGs/EGF-like ligands:P-ERBB4jmAcyt1
  NRGs/EGF-like ligands:P-ERBB4jmAcyt1 = complex of NRGs/EGF-like ligands, p-Y1056,Y1188,Y1242-ERBB4 JM-A CYT-1 isoform (Erbb4)
  p-Y1056,Y1188,Y1242-ERBB4 JM-A CYT-1 isoform (Erbb4): with O4'-phospho-L-tyrosine at 1056, O4'-phospho-L-tyrosine at 1188, O4'-phospho-L-tyrosine at 1242
  p-ERBB4jmBcyt1 = complex of 2 NRGs/EGF-like ligands:P-ERBB4jmBcyt1
  NRGs/EGF-like ligands:P-ERBB4jmBcyt1 = complex of p-Y1046,Y1178,Y1232-ERBB4 JM-B CYT-1 isoform (Erbb4), NRGs/EGF-like ligands
  p-Y1046,Y1178,Y1232-ERBB4 JM-B CYT-1 isoform (Erbb4): with O4'-phospho-L-tyrosine at 1046, O4'-phospho-L-tyrosine at 1178, O4'-phospho-L-tyrosine at 1232
References, PMID: 8617750, 21441918, 25330739, 18721752
Leads on, in another pathway, to: SHC1 binds P-ERBB4 isoform dimers (in SHC1 events in ERBB4 signaling); Binding of p85 subunit of PI3K (PIK3R1) to p-ERBB4cyt1 homodimers (in PI3K events in ERBB4 signaling)

Step 4: ERBB4 forms heterodimers with EGFR
NRGs/EGFLs:ERBB4 + EGF:EGFR → ERBB4:EGFR heterodimer
Compartment: plasma membrane
Where:
  EGF:EGFR = complex of EGFR, EGF(971-1023)
  ERBB4:EGFR heterodimer = complex of NRGs/EGFLs:ERBB4, EGF:EGFR
References, PMID: 8617750, 25140053, 7565730
Follows, from another pathway: EGFR binds EGF ligand (in Signaling by EGFR)

Step 5: ERBB4 forms heterodimers with ERBB3
NRG1/2:ERBB3 + NRGs/EGFLs:ERBB4 → ERBB4:ERBB3 heterodimer
Compartment: plasma membrane
Where:
  NRG1/2:ERBB3 = complex of ERBB3-1 (Erbb3), NRG1/2
  NRG1/2 = any of NRG2, NRG1
  ERBB4:ERBB3 heterodimer = complex of NRG1/2:ERBB3, NRGs/EGFLs:ERBB4
References, PMID: 7565730
Follows, from another pathway: ERBB3 binds neuregulins (in Signaling by ERBB2)

Participating genes (sub-pathways included) (36): Aph1a, Aph1b, Btc, Egf, Egfr, Erbb3, Erbb4, Ereg, Esr1, Grb2, Hbegf, Hras, Itch, Kras, Ncstn, Nedd4, Nras, Nrg1, Nrg2, Nrg3, Pik3ca, Pik3r1, Psen1, Psen2, Psenen, Rps27a, Shc1, Sos1, Src, Stat5a, Uba52, Ubb, Ubc, Wwox, Wwp1, Yap1